# RNA degradation - Paramuribaculum intestinale
KEGG pathway pii03018
Organism: Paramuribaculum intestinale (Prokaryotes > Bacteria > Bacteroidota > Paramuribaculum)
The steps and any description are KEGG's general ones. This genome's genes are matched to them by orthology.
Only part of this genome's gene assignments is listed here.
Class: Genetic Information Processing > Folding, sorting and degradation

[Genes]
* pfkA (NF347_12575): 6-phosphofructokinase [K00850; EC 2.7.1.11]
* pnp (NF347_10205): polyribonucleotide nucleotidyltransferase [K00962; EC 2.7.7.8]
* eno (NF347_12805): phosphopyruvate hydratase [K01689; EC 4.2.1.11]
* rho (NF347_04945): transcription termination factor Rho [K03628]
* recQ (NF347_05575): DNA helicase RecQ [K03654; EC 5.6.2.4]
* NF347_11125: RecQ family ATP-dependent DNA helicase [K03654; EC 5.6.2.4]
* dnaK (NF347_00215): molecular chaperone DnaK [K04043]
* groL (NF347_10110): chaperonin GroEL [K04077; EC 5.6.1.7]
* NF347_07940: DEAD/DEAH box helicase [K05592; EC 5.6.2.7]
* rnr (NF347_00065): ribonuclease R [K12573; EC 3.1.13.1]
* rny (NF347_01235): ribonucrease Y [K18682; EC 3.1.-.-]
